Integrated stress response (ISR) signaling pathway - Leuresthes tenuis (California grunion)
KEGG pathway ltu04156
Organism: Leuresthes tenuis (California grunion) (Eukaryotes > Animals > Fishes > other Teleostei)
Projected from a reference pathway through KEGG orthologs, so not all of it need apply to this organism.
Only part of this genome's gene assignments is listed here.
Class: Cellular Processes > Cell growth and death

## Genes
- eif2s1b (140267528): translation initiation factor 2 subunit 1 [K03237]
- eif2b3 (140269472): translation initiation factor eIF-2B subunit gamma [K03241]
- eif2b4 (140266869): translation initiation factor eIF-2B subunit delta [K03680]
- eif2b2 (140266763): translation initiation factor eIF-2B subunit beta [K03754]
- hspa9 (140318459): molecular chaperone DnaK [K04043]
- hspd1 (140319743): chaperonin GroEL [K04077; EC 5.6.1.7]
- atf4b (140272895): cyclic AMP-dependent transcription factor ATF-4 [K04374]
- atf4a (140305690): cyclic AMP-dependent transcription factor ATF-4 [K04374]
- ddit3 (140303182): DNA damage-inducible transcript 3 [K04452]
- tnfrsfa (140276896): tumor necrosis factor receptor superfamily member 10A/B [K04722]
- 140309378: tumor necrosis factor receptor superfamily member 10A/B [K04722]
- 140266761: serine/threonine-protein phosphatase PP1 catalytic subunit [K06269; EC 3.1.3.16]
- 140270235: serine/threonine-protein phosphatase PP1 catalytic subunit [K06269; EC 3.1.3.16]
- ppp1caa (140272717): serine/threonine-protein phosphatase PP1 catalytic subunit [K06269; EC 3.1.3.16]
- ppp1cab (140278911): serine/threonine-protein phosphatase PP1 catalytic subunit [K06269; EC 3.1.3.16]
- 140281477: serine/threonine-protein phosphatase PP1 catalytic subunit [K06269; EC 3.1.3.16]
- ppp1cc (140310279): serine/threonine-protein phosphatase PP1 catalytic subunit [K06269; EC 3.1.3.16]
- mtor (140272415): serine/threonine-protein kinase mTOR [K07203; EC 2.7.11.1]
- chac1 (140267154): glutathione-specific gamma-glutamylcyclotransferase [K07232; EC 4.3.2.7]
- 140270139: glutathione-specific gamma-glutamylcyclotransferase [K07232; EC 4.3.2.7]
- chac2 (140278606): glutathione-specific gamma-glutamylcyclotransferase [K07232; EC 4.3.2.7]
- mlst8 (140278641): target of rapamycin complex subunit LST8 [K08266]
- ddit4 (140278631): DNA-damage-inducible transcript 4 [K08270]
- 140312582: DNA-damage-inducible transcript 4 [K08270]
- 140301426: gamma-aminobutyric acid receptor-associated protein-like 2 [K08341]
- 140316293: gamma-aminobutyric acid receptor-associated protein-like 1 [K08341]
- eif2ak3 (140269736): eukaryotic translation initiation factor 2-alpha kinase 3 [K08860; EC 2.7.11.1]
- hspa5 (140276953): endoplasmic reticulum chaperone BiP [K09490; EC 5.6.1.10]
- 140276954: endoplasmic reticulum chaperone BiP [K09490; EC 5.6.1.10]
- pmaip1 (140276957): phorbol-12-myristate-13-acetate-induced protein 1 [K10131]
- telo2 (140278596): telomere length regulation protein [K11137]
- akt1s1 (140272803): proline-rich AKT1 substrate 1 [K16184]
- eif2ak1 (140278962): eukaryotic translation initiation factor 2-alpha kinase 1 [K16194; EC 2.7.11.1]
- ppp1r15b (140302858): protein phosphatase 1 regulatory subunit 15B [K17558]
- 140307464: protein phosphatase 1 regulatory subunit 15B [K17558]
- 140275528: growth factor receptor-bound protein 10 [K20064]
- grb10b (140316718): growth factor receptor-bound protein 10 [K20064]
- 140304218: DEP domain-containing mTOR-interacting protein [K20402]
- deptor (140316671): DEP domain-containing mTOR-interacting protein [K20402]
- tti1 (140271618): TELO2-interacting protein 1 [K20403]
- chchd2 (140314344): coiled-coil-helix-coiled-coil-helix domain-containing protein 2 [K22758]
- oma1 (140312179): metalloendopeptidase OMA1, mitochondrial [K23010; EC 3.4.24.-]
